Porphyrin and chlorophyll metabolism in unclassified Clostridiales 2 (metagenomic species pangenome msp_1359)
Subsystem of Gut microbiome atlas model msp_1359, a genome-scale metabolic model of unclassified Clostridiales 2 (metagenomic species pangenome msp_1359). It holds 10 reactions.
The model file names no subsystems; reactions are grouped by the subsystem or pathway that their identifiers have in BiGG, VMH, KEGG or MetaCyc, so a group may be only a fragment of its pathway.

- 2 5-Aminolevulinate -> 2 H2O + H+ + Porphobilinogen in the cytosol. 5-Aminolevulinate hydro-lyase(adding 5-aminolevulinate and (EC 4.2.1.24), no gene assigned.
- H2O + 4 Porphobilinogen -> 4 NH3 + Hydroxymethylbilane in the cytosol. Porphobilinogen ammonia-lyase (polymerizing) (EC 2.5.1.61, 4.3.1.8), no gene assigned.
- Hydroxymethylbilane <-> H2O + UroporphyrinogenIII in the cytosol. Hydroxymethylbilane hydro-lyase(cyclizing) (EC 4.2.1.75), no gene assigned.
- Protoporphyrin + Fe2+ -> Heme + 2 H+ in the cytosol. Protoporphyrin ferro-lyase (EC 4.99.1.1), no gene assigned.
- 5-Aminolevulinate <-> L-Glutamate1-semialdehyde in the cytosol. (S)-4-Amino-5-oxopentanoate 4,5-aminomutase (EC 5.4.3.8), no gene assigned.
- NADPH + H+ + L-Glutamyl-tRNA-Glu <-> NADP + L-Glutamate1-semialdehyde + tRNA-Glu in the cytosol. L-glutamate-semialdehyde: NADP+ (EC 1.2.1.70), no gene assigned.
- ATP + L-Glutamate + H+ + tRNA-Glu -> PPi + AMP + L-Glutamyl-tRNA-Glu in the cytosol. L-Glutamate:tRNA(Glu) ligase (AMP-forming) (EC 6.1.1.17, 6.1.1.24), no gene assigned.
- H2O + alpha-Ribazole 5'-phosphate -> Phosphate + H+ + alpha-Ribazole in the cytosol. alpha-ribazole 5-phosphate phosphatase (EC 3.1.3.73), no gene assigned.
- S-Adenosyl-L-methionine + Precorrin 4 <-> S-Adenosyl-homocysteine + H+ + Precorrin 5 in the cytosol. S-adenosyl-L-methionine:precorrin-4 C11 methyltransferase (EC 2.1.1.133), no gene assigned.
- S-Adenosyl-L-methionine + Cobalt-precorrin 4 <-> S-Adenosyl-homocysteine + Cobalt-precorrin 5 in the cytosol. cobalt-precorrin-4 methyltransferase (EC 2.1.1.133), no gene assigned.